Disruption of postsynaptic signaling by CNV
Canis familiaris pathway, WikiPathways WP4875
This pathway was inferred from Homo sapiens pathway WP4875.gpml (WP4875_r140145) with a 96.0% conversion rate.
Classified as: autism spectrum disorder; signaling pathway; neuron; schizophrenia

This pathway describes the disruption of postsynaptic signaling due to missing genes caused by copy  number variations (CNVs).

How the pathway is wired (the order is not curated; it follows the arrows of the diagram):
1. RPH3A binds (NRXN2, NRXN1, NRXN3)
2. (NRXN2, NRXN1, NRXN3) binds (NLGN2, NLGN1, NLGN3, NLGN4X)
3. (NLGN2, NLGN1, NLGN3, NLGN4X) binds ARC complex (DLG2:DLGAP1:DLG1:ARC complex)
4. ARC - NMDAR complex (SHANK1:GRM1:STX1A:GRIN1:GRIN2A:GRIN2B:GRIN2C:GRIN2D:HOMER1:DLG1:DLG2:DLGAP1:CAMK2B:CAMK2G:CAMK2A:CAMK2D complex) binds RYR2
5. ARC stimulates (MAPK3, MAPK1)
6. ARC [nucleus] drives transcription or translation of ARC [nucleus] (stimulated by (MAPK3, MAPK1))
7. ARC [nucleus] -> ARC
8. ARC [nucleus] binds FMR1:CYFIP1 complex
9. (CAMK2A, CAMK2B, CAMK2G, CAMK2D) drives transcription or translation of (CAMK2G, CAMK2B, CAMK2A, CAMK2D) (stimulated by CYFIP1)

Also drawn, without a connecting line: Ca²⁺ [vesicle]

Members (33): DLG2, DLGAP1, TJP1, SHANK1, GRM1, STX1A, FMR1, GRIN1, GRIN2A, GRIN2B, GRIN2C, GRIN2D, NRXN2, NLGN2, MAPK3, CAMK2A, CAMK2B, CAMK2G, NRXN1, NLGN1, DLG1, NRXN3, ARC, RYR2, NLGN3, NLGN4X, RPH3A, MAPK1, CYFIP1, CAMK2D, SYNGAP1, HOMER1, YWHAG

Compounds: Ca²⁺

Diagram labels: presynaptic membrane; synaptic cleft; ERK; postsynaptic terminal; cytoskeleton; binds to for transport; nucleus; Schizophrenia (de novo); Schizophrenia (other studies); Autism
References:
- Kirov G et al. (2012) De novo CNV analysis implicates specific abnormalities of postsynaptic signalling complexes in the pathogenesis of schizophrenia. Mol Psychiatry. PMID 22083728